MapMan bin: Cell cycle organisation > DNA replication > elongation > DNA polymerase epsilon complex > non-catalytic component Dpb2
Species: Beta vulgaris
Database: MapMan bin assignment (PLAZA 5.0)
Identifier: 13.2.3.3.2
Parent bin: Cell cycle organisation > DNA replication > elongation > DNA polymerase epsilon complex

Genes assigned to this bin (1):
- EL10Ac3g05085
